Organism: Phaethon lepturus. Proteins placed by automatic annotation (unreviewed entries).

Member: ribonucleoside-diphosphate reductase (EC 1.17.4.1). Genes: N335_04664 (A0A091T7J9)
  a 2'-deoxyribonucleoside 5'-diphosphate + [thioredoxin]-disulfide + H2O = a ribonucleoside 5'-diphosphate + [thioredoxin]-dithiol [RHEA:23252]

Pathway: DNA replication (genetic information processing) in Phaethon lepturus.
